MapMan bin: Vesicle trafficking > post-Golgi trafficking > clathrin coated vesicle (CCV) machinery > AP-4 vacuole cargo adaptor complex > medium subunit mu (AP4M)
Species: Brassica oleracea
Database: MapMan bin assignment (PLAZA 5.0)
Identifier: 22.3.1.5.3
Parent bin: Vesicle trafficking > post-Golgi trafficking > clathrin coated vesicle (CCV) machinery > AP-4 vacuole cargo adaptor complex

Genes assigned to this bin (3):
- BolC1t01916H
- BolC7t45858H
- BolC8t48577H
